Organism: Populus trichocarpa
Source: PlantGSEA

Genes (4):
Potri.006G241600, Potri.006G260200, Potri.018G022200, Potri.018G082500

Set: KEGG_ASPARTATE_AMINOTRANSFERASE
aspartate aminotransferase
